Chorismate biosynthesis in Streptomyces violaceoruber

Class: Metabolic intermediate biosynthesis. Proteins placed by automatic annotation (unreviewed entries).

Sub-pathway: chorismate from D-erythrose 4-phosphate and phosphoenolpyruvate
Step 1 of 7: 3-deoxy-7-phosphoheptulonate synthase (EC 2.5.1.54). Genes: B1H20_07490 (A0A1V0UM84)
  D-erythrose 4-phosphate + phosphoenolpyruvate + H2O = 7-phospho-2-dehydro-3-deoxy-D-arabino-heptonate + phosphate [RHEA:14717]
Step 2 of 7: 3-dehydroquinate synthase (EC 4.2.3.4); shikimate kinase (EC 2.7.1.71). Genes: aroB (B1H20_04385, A0A1V0U6G0)
  7-phospho-2-dehydro-3-deoxy-D-arabino-heptonate = 3-dehydroquinate + phosphate [RHEA:21968]
  shikimate + ATP = 3-phosphoshikimate + ADP + H(+) [RHEA:13121]
Step 3 of 7: 3-dehydroquinate dehydratase (EC 4.2.1.10). Genes: aroQ (B1H20_04380, A0A1V0U647), aroQ (B1H20_29940, A0A1V0UJA7)
  3-dehydroquinate = 3-dehydroshikimate + H2O [RHEA:21096]
Step 6 of 7: 3-phosphoshikimate 1-carboxyvinyltransferase (EC 2.5.1.19). Genes: aroA (B1H20_24455, A0A1V0UGG2), aroA (B1H20_26925, A0A1V0UMS1)
  3-phosphoshikimate + phosphoenolpyruvate = 5-O-(1-carboxyvinyl)-3-phosphoshikimate + phosphate [RHEA:21256]
Step 7 of 7: chorismate synthase (EC 4.2.3.5). Genes: aroC (B1H20_04390, A0A1V0U6G4)
  5-O-(1-carboxyvinyl)-3-phosphoshikimate = chorismate + phosphate [RHEA:21020]
